# Taurine and hypotaurine metabolism - Seriola dumerili (greater amberjack)
KEGG pathway sdu00430
Organism: Seriola dumerili (greater amberjack) (Eukaryotes > Animals > Fishes > other Teleostei)
Derived from the reference map by orthology, which does not show that the pathway is active here.
Class: Metabolism > Metabolism of other amino acids

Reactions:
* L-Cysteine => 3-Sulfino-L-alanine. L-Cysteine + Oxygen <=> 3-Sulfino-L-alanine (R00893, EC 1.13.11.20). Catalysed by cysteine dioxygenase: cdo1 (111236527).
* L-Cysteate => Taurine. L-Cysteate <=> Taurine + CO2 (R01682, EC 4.1.1.15, 4.1.1.29). Catalysed by glutamate decarboxylase: gad1 (111218280), gad2 (111224311), 111228750, gad3 (111233286); sulfinoalanine decarboxylase / aspartate 1-decarboxylase: csad (111219093), 111225930.
* Taurine => 5-L-Glutamyl-taurine. (5-L-Glutamyl)-peptide + Taurine <=> Peptide + 5-L-Glutamyl-taurine (R01687, EC 2.3.2.2). Catalysed by gamma-glutamyltranspeptidase / glutathione hydrolase: ggt7 (111219328), 111229479; gamma-glutamyltranspeptidase / glutathione hydrolase / leukotriene-C4 hydrolase: ggt1a (111230875), ggt5a (111230947), ggt5b (111234223), ggt1b (111234237).
* Taurine => Taurocholate. Choloyl-CoA + Taurine <=> CoA + Taurocholate (R03720, EC 2.3.1.65). Catalysed by bile acid-CoA:amino acid N-acyltransferase: 111221490.
* 3-Sulfino-L-alanine => Hypotaurine. 3-Sulfino-L-alanine <=> Hypotaurine + CO2 (R02466, EC 4.1.1.15, 4.1.1.29). Catalysed by glutamate decarboxylase: gad1, gad2, 111228750, gad3; sulfinoalanine decarboxylase / aspartate 1-decarboxylase: csad, 111225930.
* Hypotaurine => Taurine. Hypotaurine + NADPH + H+ + Oxygen <=> Taurine + NADP+ + H2O (R12959, EC 1.8.1.-). Catalysed by dimethylaniline monooxygenase (N-oxide forming) / hypotaurine monooxygenase: 111231786, 111231820, 111231954, 111231955.
* Cysteamine => Hypotaurine. Cysteamine + Oxygen <=> Hypotaurine (R02467, EC 1.13.11.19). Catalysed by cysteamine dioxygenase: adob (111224250), adoa (111237081).

Compounds on the reference map, across all species:
Pyruvate; Acetyl-CoA; L-Glutamate; 2-Oxoglutarate; Acetate; L-Alanine; Acetaldehyde; Sulfite; L-Cysteine; Acetyl phosphate; Taurine; L-Cysteate; Hypotaurine; Sulfoacetaldehyde; 3-Sulfino-L-alanine; Cysteamine; Taurocyamine; N-Phosphotaurocyamine; Taurocholate; 2-Hydroxyethanesulfonate; 5-L-Glutamyl-taurine; Aminoacetaldehyde; Sulfoacetate; Sulfoacetyl-CoA

Related pathways:
* Cysteine and methionine metabolism; Glutathione metabolism; Pyruvate metabolism; Sulfur metabolism
